Quorum sensing - Streptococcus koreensis
KEGG pathway ski02024
Organism: Streptococcus koreensis (Prokaryotes > Bacteria > Bacilli > Streptococcus)
Projected from a reference pathway through KEGG orthologs, so not all of it need apply to this organism.
Class: Cellular Processes > Cellular community - prokaryotes

Quorum sensing (QS) is a regulatory system that allows bacteria to share information about cell density and adjust gene expression accordingly. All QS bacteria produce and release chemical signal molecules called autoinducers (AIs) that increase in concentration as a function of cell density. The most commonly studied AIs belong to one of the following three categories: acylated homoserine lactones, also referred to as AI-1, used by Gram-negative bacteria; peptide signals, used by Gram-positive bacteria; and AI-2, used by both Gram-negative and Gram-positive bacteria. QS can be divided into at least 4 steps: production of AIs by the bacterial cell; release of AIs, either actively or passively, into the surrounding environment; recognition of AIs by specific receptors; and leading to changes in gene regulation once they exceed a threshold concentration. The processes controlled by QS include virulence, competence, conjugation, antibiotic production, motility, sporulation, and biofilm formation.

## Interactions and regulation (reference wiring, genes placed by orthology)
- Key: -> activation, -| inhibition, => induced expression, =| repressed expression, --- binding, -+- dissociation, ..> indirect effect, -/- lost interaction, ... state change.
- D7D50_04605 [agrC] -> D7D50_04610 [agrA] (phosphorylation)
- D7D50_04610 [agrA] => D7D50_04610 [agrA]; D7D50_04605 [agrC]
- Oxygen -> D7D50_09035 [ciaH]
- D7D50_09035 [ciaH] -> D7D50_09040 [ciaR] (phosphorylation)
- D7D50_09040 [ciaR] =| D7D50_03155 [comD]; D7D50_03160 [comE]
- D7D50_03155 [comD] -> D7D50_03160 [comE] (phosphorylation)
- D7D50_03160 [comE] => D7D50_03155 [comD]; D7D50_03160 [comE]
- D7D50_03160 [comE] -> D7D50_03050 [comX1_2] (indirect effect)
- D7D50_01565 [comR]/D7D50_01645 [comR] => D7D50_03050 [comX1_2]
- D7D50_00555 [luxS] is linked to R-THMF (relation type not given)
- D7D50_07450 [nisK] -> D7D50_07455 [nisR] (phosphorylation)
- D7D50_07455 [nisR] => D7D50_07450 [nisK]; D7D50_07455 [nisR]

## Genes
- D7D50_00555: S-ribosylhomocysteine lyase [K07173; EC 4.4.1.21]
- trpE (D7D50_06690): anthranilate synthase component I [K01657; EC 4.1.3.27]
- D7D50_06695: aminodeoxychorismate/anthranilate synthase component II [K01658; EC 4.1.3.27]
- D7D50_05245: 3-deoxy-7-phosphoheptulonate synthase [K01626; EC 2.5.1.54]
- D7D50_05865: ABC transporter substrate-binding protein [K01999]
- D7D50_05870: branched-chain amino acid ABC transporter permease [K01997]
- D7D50_05875: branched-chain amino acid ABC transporter permease [K01998]
- D7D50_05880: ABC transporter ATP-binding protein [K01995]
- D7D50_05885: ABC transporter ATP-binding protein [K01996]
- D7D50_07695: YSIRK-type signal peptide-containing protein [K20276]
- D7D50_04605: GHKL domain-containing protein [K07706; EC 2.7.13.3]
- D7D50_04610: DNA-binding response regulator [K07707]
- D7D50_03305: peptide cleavage/export ABC transporter [K12292; EC 3.4.22.-]
- D7D50_03310: bacteriocin secretion accessory protein [K12293]
- D7D50_03155: GHKL domain-containing protein [K12294; EC 2.7.13.3]
- D7D50_03160: DNA-binding response regulator [K12295]
- D7D50_09035: sensor histidine kinase [K14982; EC 2.7.13.3]
- D7D50_09040: response regulator [K14983]
- D7D50_00945: peptide ABC transporter substrate-binding protein [K15580]
- D7D50_00950: peptide ABC transporter substrate-binding protein [K15580]
- D7D50_01620: peptide ABC transporter substrate-binding protein [K15580]
- D7D50_06725: peptide ABC transporter substrate-binding protein [K15580]
- D7D50_10025: peptide ABC transporter substrate-binding protein [K15580]
- D7D50_00940: ABC transporter permease [K15581]
- D7D50_00935: ABC transporter permease subunit [K15582]
- D7D50_00930: ABC transporter ATP-binding protein [K15583]
- D7D50_00925: ATP-binding cassette domain-containing protein [K10823]
- D7D50_01565: XRE family transcriptional regulator [K20342]
- D7D50_01645: XRE family transcriptional regulator [K20342]
- D7D50_03050: sigma-70 family RNA polymerase sigma factor [K12296]
- D7D50_09335: MutR family transcriptional regulator [K20373]
- D7D50_05500: transcriptional regulator [K20374]
- lacD (D7D50_01355): tagatose-bisphosphate aldolase [K01635; EC 4.1.2.40]
- lacD (D7D50_09670): tagatose-bisphosphate aldolase [K01635; EC 4.1.2.40]
- D7D50_04035: protein translocase component YidC [K03217]
- yidC (D7D50_05605): membrane protein insertase YidC [K03217]
- secE (D7D50_03660): preprotein translocase subunit SecE [K03073]
- secG (D7D50_06085): preprotein translocase subunit SecG [K03075]
- secY (D7D50_02370): preprotein translocase subunit SecY [K03076]
- D7D50_03970: accessory Sec system protein translocase subunit SecY2 [K03076]
- yajC (D7D50_01495): preprotein translocase subunit YajC [K03210]
- secA2 (D7D50_03990): accessory Sec system translocase SecA2 [K03070; EC 7.4.2.8]
- secA (D7D50_05240): preprotein translocase subunit SecA [K03070; EC 7.4.2.8]
- ftsY (D7D50_06235): signal recognition particle-docking protein FtsY [K03110]
- ffh (D7D50_07960): signal recognition particle protein [K03106; EC 3.6.5.4]
- D7D50_07450: sensor histidine kinase [K20487; EC 2.7.13.3]
- D7D50_07455: DNA-binding response regulator [K20488]

## Compounds on the reference map, across all species
Oxygen; Orthophosphate; Sulfate; Succinate semialdehyde; 4-Aminobutanoate; L-Noradrenaline; L-Adrenaline; L-Fucose; N-Butyryl-L-homoserine lactone; N-(3-Oxooctanoyl)homoserine lactone; N-Heptanoylhomoserine lactone; N-(3-Hydroxy-7-cis-tetradecenoyl)homoserine lactone; 2-Heptyl-3-hydroxy-quinolone; AI-2; 3',5'-Cyclic diGMP; CAI-1; N-Acyl-L-homoserine lactone; cis-11-Methyl-2-dodecenoic acid; 2-Heptyl-4(1H)-quinolone; N-(4-Coumaroyl)-L-homoserine lactone; (4S)-4-Hydroxy-5-phosphooxypentane-2,3-dione; N-(3-Hydroxybutanoyl)-L-homoserine lactone; N-Hexanoyl-L-homoserine lactone; N-(3-Oxohexanoyl)-L-homoserine lactone; N-Octanoyl-L-homoserine lactone; N-3-Hydroxyoctanoyl-L-homoserine lactone; N-3-Oxo-dodecanoyl-L-homoserine lactone; cis-2-Dodecenoic acid; AIP-1; CSP; CSP; Blp; SHP2; SHP3; cCF10; iCF10; cAD1; iAD1; ComX pheromone; PhrA pentapeptide; PhrC pentapeptide; PhrE pentapeptide; PhrF pentapeptide; PhrG pentapeptide; PhrH pentapeptide; PhrK pentapeptide; NprX peptide; PapR peptide; AIP-2; AIP-3; AIP-4; AgrD peptide; AgrD1 peptide; GBAP; R-THMF

## Related pathways
- Flagellar assembly
